L-lysine biosynthesis V in Halanaeroarchaeum sulfurireducens
Subsystem of KBase model GCF_001305655.1, a genome-scale metabolic model of Halanaeroarchaeum sulfurireducens. It holds 3 reactions and 3 genes.
The model file names no subsystems; reactions are grouped by the subsystem or pathway that their identifiers have in BiGG, VMH, KEGG or MetaCyc, so a group may be only a fragment of its pathway.

1. N2-acetyl-L-aminoadipate kinase, EC 2.7.2.-
   ATP + N2-Acetyl-L-aminoadipate <-> ADP + N2-Acetyl-L-aminoadipyl-delta-phosphate  (cytosol)
   Genes: HLASA_RS10635
   KEGG R06842

2. rxn04658, EC 1.2.1.-
   NADPH + H+ + N2-Acetyl-L-aminoadipyl-delta-phosphate -> NADP + Phosphate + N2-Acetyl-L-aminoadipate semialdehyde  (cytosol)
   Genes: argC [HLASA_RS10630]
   KEGG R06843

3. rxn04660, EC 3.5.1.-
   H2O + N2-Acetyl-L-lysine <-> Acetate + L-Lysine  (cytosol)
   Genes: HLASA_RS10645
   KEGG R06845

Genes: HLASA_RS10635, HLASA_RS10645, argC